Pathway: Secondary bile acid biosynthesis - Eggerthella lenta
KEGG pathway ele00121
Organism: Eggerthella lenta (Prokaryotes > Bacteria > Actinomycetota > Eggerthella)
Derived from the reference map by orthology, which does not show that the pathway is active here.
Class: Metabolism > Lipid metabolism

Genes
Elen_0690: short-chain dehydrogenase/reductase SDR [K22604; EC 1.1.1.52]
Elen_0198: short-chain dehydrogenase/reductase SDR [K22606; EC 1.1.1.391]
Elen_1325: short-chain dehydrogenase/reductase SDR [K22606; EC 1.1.1.391]
Elen_3099: AMP-dependent synthetase and ligase [K15868; EC 6.2.1.7]
